# Bacterial invasion of epithelial cells - Choristoneura fumiferana (eastern spruce budworm)
KEGG pathway cfum05100
Organism: Choristoneura fumiferana (eastern spruce budworm) (Eukaryotes > Animals > Insects > Lepidoptera)
Derived from the reference map by orthology, which does not show that the pathway is active here.
Only part of this genome's gene assignments is listed here.
Class: Human Diseases > Infectious disease: bacterial

Interactions and regulation (reference wiring, genes placed by orthology):
  Key: -> activation, -| inhibition, => induced expression, =| repressed expression, --- binding, -+- dissociation, ..> indirect effect, -/- lost interaction, ... state change.
  arm is linked to alpha-Cat (relation type not given)
  Src64B -> Cortactin; Fak
  Cortactin -> shi/141440818 [DNM1_3]
  mys -> Ilk
  Ilk phosphorylates Pax
  Pi3K21B/Pi3K92E -> Cdc42
  Cdc42 -> 141441215 [WASL]
  141441215 [WASL] -> Arpc5 group (Arpc5, Arpc3A, Arpc1, Arpc2, 141440940 [ACTR2], 141430700 [ARPC1A_B])
  Crk -> mbc
  mbc -> RhoL/Mtl/141429199 [RAC1]

Genes:
  Pi3K92E (141428307): phosphatidylinositol-4,5-bisphosphate 3-kinase catalytic subunit alpha/beta/delta [K00922; EC 2.7.1.153]
  shi (141426418): dynamin 1/3 [K01528; EC 3.6.5.5]
  141440818: dynamin 1/3 [K01528; EC 3.6.5.5]
  arm (141428266): catenin beta 1 [K02105]
  Pi3K21B (141432089): phosphoinositide-3-kinase regulatory subunit alpha/beta/delta [K02649]
  RhoL (141429160): Ras-related C3 botulinum toxin substrate 1 [K04392]
  141429199: Ras-related C3 botulinum toxin substrate 1 [K04392]
  Mtl (141434111): Ras-related C3 botulinum toxin substrate 1 [K04392]
  Cdc42 (141433580): cell division control protein 42 [K04393]
  Crk (141438825): C-crk adapter molecule crk [K04438]
  Rho1 (141435203): Ras homolog gene family, member A [K04513]
  Chc (141431080): clathrin heavy chain [K04646]
  Cbl (141444364): E3 ubiquitin-protein ligase CBL [K04707; EC 2.3.2.27]
  alpha-Cat (141444531): catenin alpha [K05691]
  141441878: vinculin [K05700]
  Src64B (141430539): tyrosine-protein kinase Src [K05704; EC 2.7.10.2]
  mys (141428176): integrin beta 1 [K05719]
  Fak (141441988): focal adhesion kinase 1 [K05725; EC 2.7.10.2]
  Arpc5 (141426596): actin related protein 2/3 complex, subunit 5 [K05754]
  Arpc3A (141431268): actin related protein 2/3 complex, subunit 3 [K05756]
  141430700: actin related protein 2/3 complex, subunit 1A/1B [K05757]
  Arpc1 (141430701): actin related protein 2/3 complex, subunit 1A/1B [K05757]
  Arpc2 (141440640): actin related protein 2/3 complex, subunit 2 [K05758]
  Pax (141428323): paxillin [K05760]
  Cortactin (141438971): cortactin [K06106]
  Ilk (141430650): integrin-linked kinase [K06272; EC 2.7.11.1]
  Shc (141437727): SHC-transforming protein 1 [K06279]
  141437954: caveolin 3 [K12959]
  mbc (141442522): dedicator of cytokinesis protein 1 [K13708]
  Septin2 (141435478): septin 6/8/11 [K16939]
  Septin1 (141431164): septin 2 [K16942]
  141440940: actin-related protein 2 [K17260]
  141441215: neural Wiskott-Aldrich syndrome protein [K23612]
